# Secondary metabolism > phenolics > flavonoid biosynthesis > polyketide/acetate pathway > hydroxyacyl-CoA dehydrogenase (HCD)

Organism: Spirodela polyrhiza
Source: MapMan bin assignment (MapMan store resource 545)

Genes assigned to this bin (1):
- spipo13g0015800

Identifier: 9.2.2.1.2
Parent bin: Secondary metabolism > phenolics > flavonoid biosynthesis > polyketide/acetate pathway
